Organism: Penicillium roqueforti FM164. Proteins placed by automatic annotation (unreviewed entries).

Sub-pathway: (S)-dihydroorotate from bicarbonate
Step 2 of 3: aspartate carbamoyltransferase (EC 2.1.3.2); carbamoyl-phosphate synthase (glutamine-hydrolyzing) (EC 6.3.5.5); carbamoyl-phosphate synthase (ammonia) (EC 6.3.4.16); glutaminase (EC 3.5.1.2). Genes: pyrABCN (PROQFM164_S02g001644, W6QBF6)
  carbamoyl phosphate + L-aspartate = N-carbamoyl-L-aspartate + phosphate + H(+) [RHEA:20013]
  hydrogencarbonate + L-glutamine + 2 ATP + H2O = carbamoyl phosphate + L-glutamate + 2 ADP + phosphate + 2 H(+) [RHEA:18633]
  hydrogencarbonate + NH4(+) + 2 ATP = carbamoyl phosphate + 2 ADP + phosphate + 2 H(+) [RHEA:18029]
  L-glutamine + H2O = L-glutamate + NH4(+) [RHEA:15889]

Sub-pathway: orotate from (S)-dihydroorotate (quinone route)
Step 1 of 1: dihydroorotate dehydrogenase (quinone) (EC 1.3.5.2). Genes: PROQFM164_S01g001327 (W6PUR9)
  (S)-dihydroorotate + a quinone = orotate + a quinol [RHEA:30187]

Sub-pathway: UMP from orotate
Step 1 of 2: orotate phosphoribosyltransferase (EC 2.4.2.10). Genes: PROQFM164_S02g001847 (W6Q6S5)
  orotidine 5'-phosphate + diphosphate = orotate + 5-phospho-alpha-D-ribose 1-diphosphate [RHEA:10380]
Step 2 of 2: orotidine-5'-phosphate decarboxylase (EC 4.1.1.23). Genes: PROQFM164_S01g000818 (W6PYG6)
  orotidine 5'-phosphate + H(+) = UMP + CO2 [RHEA:11596]

Not placed at a step:
Other members. Genes: ura2 (PROQFM164_S08g000062, W6QPT8)

Pathway: UMP biosynthesis via de novo pathway (pyrimidine metabolism) in Penicillium roqueforti FM164.
